Lysine biosynthesis in Infirmifilum uzonense
Subsystem of KBase model GCF_000993805.1, a genome-scale metabolic model of Infirmifilum uzonense. It holds 5 reactions.
The model file names no subsystems; reactions are grouped by the subsystem or pathway that their identifiers have in BiGG, VMH, KEGG or MetaCyc, so a group may be only a fragment of its pathway.

1. rxn03012, EC 3.5.99.-
   L-2-Amino-6-oxopimelate => H2O + H+ + tetrahydrodipicolinate  (cytosol)

2. UDP-N-acetylmuramoyl-L-alanyl-D-glutamate:(L)-meso-2,6-diaminoheptanedioate gamma-ligase (ADP-forming), EC 6.3.2.13
   ATP + meso-2,6-Diaminopimelate + UDP-N-acetylmuramoyl-L-alanyl-D-glutamate => ADP + Phosphate + H+ + UDP-N-acetylmuramoyl-L-alanyl-D-gamma-glutamyl-meso-2-6-diaminopimelate  (cytosol)

3. UDP-N-acetylmuramoyl-L-alanyl-D-glutamyl-meso-2,6-diaminoheptanedioate:D-alanyl-D-alanine ligase(ADP-forming), EC 6.3.2.10, 6.3.2.15
   ATP + Ala-Ala + UDP-N-acetylmuramoyl-L-alanyl-D-gamma-glutamyl-meso-2-6-diaminopimelate => ADP + Phosphate + H+ + UDP-N-acetylmuramoyl-L-alanyl-D-glutamyl-6-carboxy-L-lysyl-D-alanyl- D-alanine  (cytosol)

4. 2,3,4,5-Tetrahydrodipicolinate:NADP+ oxidoreductase, EC 1.3.1.26
   NADPH + H+ + Dihydrodipicolinate => NADP + tetrahydrodipicolinate  (cytosol)

5. meso-2,6-diaminoheptanedioate carboxy-lyase (L-lysine-forming), EC 4.1.1.20
   H+ + meso-2,6-Diaminopimelate => CO2 + L-Lysine  (cytosol)